Pyrimidine salvage in Candidatus Kuenenia stuttgartiensis

Genome GCF_900232105.1 (Planctomycetota); 3 of 11 orthologous groups present.

- SsnA, Cytosine deaminase (COG0402; EC 3.5.4.1): KSMBR1_RS10805 (WP_099325341.1, 411 aa)
- NrdA, Ribonucleotide reductase alpha subunit (COG0209; EC 1.17.4.1): KSMBR1_RS16820 (WP_099326357.1, 589 aa)
- Udp, Uridine phosphorylase (COG2820; EC 2.4.2.3): KSMBR1_RS03660 (WP_099324113.1, 259 aa), KSMBR1_RS14540 (WP_099325967.1, 272 aa)
Not found in this genome: Cdd (COG0295), Upp (COG0035), PyrR (COG2065), Udk (COG0572), DeoA (COG0213), NrdB (COG0208), Tdk (COG1435), URH1 (COG1957)
